MapMan bin: Redox homeostasis > glutathione-based redox regulation > glutathione degradation > deaminated-glutathione amidase
Species: Hordeum vulgare
Database: MapMan bin assignment (PLAZA 5.0)
Identifier: 10.3.2.3
Parent bin: Redox homeostasis > glutathione-based redox regulation > glutathione degradation

Genes assigned to this bin (1):
- Horvu_MOREX_5H01G211300
